# ABC transporters - Puccinia striiformis f. sp. tritici (wheat yellow rust fungus)
KEGG pathway pstr02010
Organism: Puccinia striiformis f. sp. tritici (wheat yellow rust fungus) (Eukaryotes > Fungi > Basidiomycetes > Pucciniomycetes)
Projected from a reference pathway through KEGG orthologs, so not all of it need apply to this organism.
Class: Environmental Information Processing > Membrane transport

[Genes]
Pst134EA_009127: hypothetical protein [K05657]
Pst134EA_009570: hypothetical protein [K05658; EC 7.6.2.2]
Pst134EA_019265: hypothetical protein [K05662]
Pst134EA_014943: hypothetical protein [K05665; EC 7.6.2.3]
